Organism: Staphylospora marina SCSIO 07575, genome GCF_003856495.1 (Bacilli); 1 of 37 orthologous groups of one pathway present.

- MltE, Lytic murein transglycosylase or regulatory protein (may contain LysM/invasin domain), includes type III secretion system proteins IagB/IpgF/YsaH (COG0741): EG886_RS04125 (WP_124726956.1, 206 aa)
Not found in this genome: FlgN (COG3418), LcrH (COG6021), LcrQ (COG6030), SctA (COG6009), SctB (COG6010), SctD (COG6011), SctE (COG5613), SctF (COG6012), SctG (COG3126), SctI (COG6013), SctJ (COG4669), SctK (COG6014), SctL (COG1317), SctN (COG1157), SctO (COG6015), SctP (COG6016), SctQ (COG1886), SctR (COG4790), SctS (COG4794), SctT (COG4791), SctU (COG4792), SctV (COG4789), SctW (COG6017), SycN (COG6023), TyeA (COG6024), YlqH (COG2257), YopE (COG6025), YopH (COG5599), YopM (COG4886), YopP (COG6026), YopR (COG6028), YopT (COG6029), YscB (COG6020), YscE (COG6019), YscG (COG6018), YscX (COG6022)

Pathway or system: Type III secretion system.
